Fe-Mo cofactor biosynthesis in Rhizobium johnstonii 3841

Class: Cofactor biosynthesis. Proteins placed by automatic annotation (unreviewed entries).

Other members. Genes: nifB (pRL100195, Q1M7V9), nifE (pRL100159, Q1M7Z5), nifN (pRL100158, Q1M7Z6)
